Purine biosynthesis in Sulfuracidifex tepidarius IC-007

Genome GCF_008326385.1 (Crenarchaeota); 15 of 20 orthologous groups present.

- PurF, Glutamine phosphoribosylpyrophosphate amidotransferase (COG0034; EC 2.4.2.14): F1551_RS05720 (WP_149528496.1, 451 aa), F1551_RS05725 (WP_054845685.1, 402 aa)
  5-phospho-beta-D-ribosylamine + L-glutamate + diphosphate = 5-phospho-alpha-D-ribose 1-diphosphate + L-glutamine + H2O
- PurD, Phosphoribosylamine-glycine ligase (COG0151; EC 6.3.4.13): F1551_RS05730 (WP_149564809.1, 473 aa)
  5-phospho-beta-D-ribosylamine + glycine + ATP = N(1)-(5-phospho-beta-D-ribosyl)glycinamide + ADP + phosphate + H(+)
- PurT, Formate-dependent phosphoribosylglycinamide formyltransferase (COG0027; EC 2.1.2.-): F1551_RS09160 (WP_054845959.1, 396 aa)
- PurL1, Phosphoribosylformylglycinamidine (FGAM) synthase, synthetase domain (COG0046; EC 6.3.5.3): F1551_RS05715 (WP_149528495.1, 701 aa)
  N(2)-formyl-N(1)-(5-phospho-beta-D-ribosyl)glycinamide + L-glutamine + ATP + H2O = 2-formamido-N(1)-(5-O-phospho-beta-D-ribosyl)acetamidine + L-glutamate + ADP + phosphate + H(+)
- PurL2, Phosphoribosylformylglycinamidine (FGAM) synthase, glutamine amidotransferase domain (COG0047; EC 6.3.5.3): F1551_RS05710 (WP_054845684.1, 223 aa)
  N(2)-formyl-N(1)-(5-phospho-beta-D-ribosyl)glycinamide + L-glutamine + ATP + H2O = 2-formamido-N(1)-(5-O-phospho-beta-D-ribosyl)acetamidine + L-glutamate + ADP + phosphate + H(+)
- PurS, Phosphoribosylformylglycinamidine (FGAM) synthase, PurS subunit (COG1828; EC 6.3.5.3): F1551_RS05705 (WP_054845683.1, 82 aa)
  N(2)-formyl-N(1)-(5-phospho-beta-D-ribosyl)glycinamide + L-glutamine + ATP + H2O = 2-formamido-N(1)-(5-O-phospho-beta-D-ribosyl)acetamidine + L-glutamate + ADP + phosphate + H(+)
- PurM, Phosphoribosylaminoimidazole (AIR) synthetase (COG0150; EC 6.3.3.1): F1551_RS05735 (WP_149528498.1, 324 aa)
  2-formamido-N(1)-(5-O-phospho-beta-D-ribosyl)acetamidine + ATP = 5-amino-1-(5-phospho-beta-D-ribosyl)imidazole + ADP + phosphate + H(+)
- PurK, Phosphoribosylaminoimidazole carboxylase (NCAIR synthetase) (COG0026; EC 6.3.4.18): F1551_RS01120 (WP_054846655.1, 354 aa)
  5-amino-1-(5-phospho-beta-D-ribosyl)imidazole + hydrogencarbonate + ATP = 5-carboxyamino-1-(5-phospho-D-ribosyl)imidazole + ADP + phosphate + 2 H(+)
- PurE, Phosphoribosylcarboxyaminoimidazole (NCAIR) mutase (COG0041; EC 5.4.99.18): F1551_RS01115 (WP_054846654.1, 158 aa)
  5-carboxyamino-1-(5-phospho-D-ribosyl)imidazole + H(+) = 5-amino-1-(5-phospho-D-ribosyl)imidazole-4-carboxylate
- PurC, Phosphoribosylaminoimidazole-succinocarboxamide (SAICAR) synthase (COG0152; EC 6.3.2.6): F1551_RS05700 (WP_054845682.1, 232 aa)
  5-amino-1-(5-phospho-D-ribosyl)imidazole-4-carboxylate + L-aspartate + ATP = (2S)-2-[5-amino-1-(5-phospho-beta-D-ribosyl)imidazole-4-carboxamido]succinate + ADP + phosphate + 2 H(+)
- PurB, Adenylosuccinate lyase (COG0015; EC 4.3.2.2): F1551_RS08025 (WP_149528607.1, 450 aa)
  (1) N(6)-(1,2-dicarboxyethyl)-AMP = fumarate + AMP. (2) (2S)-2-[5-amino-1-(5-phospho-beta-D-ribosyl)imidazole-4-carboxamido]succinate = 5-amino-1-(5-phospho-beta-D-ribosyl)imidazole-4-carboxamide + fumarate
- PurP, Phosphoribosylaminoimidazolecarboxamide-formate ligase (FAICAR synthetase) (COG1759; EC 6.3.4.23): F1551_RS08015 (WP_149528605.1, 349 aa), F1551_RS08020 (WP_149528606.1, 334 aa)
  5-amino-1-(5-phospho-beta-D-ribosyl)imidazole-4-carboxamide + formate + ATP = 5-formamido-1-(5-phospho-D-ribosyl)imidazole-4-carboxamide + ADP + phosphate
- PurA, Adenylosuccinate synthase (COG0104; EC 6.3.4.4): F1551_RS08010 (WP_149564866.1, 337 aa)
  IMP + L-aspartate + GTP = N(6)-(1,2-dicarboxyethyl)-AMP + GDP + phosphate + 2 H(+)
- GuaA1, GMP synthase, glutamine amidotransferase domain (COG0518; EC 6.3.5.2): F1551_RS11135 (WP_054846113.1, 204 aa), F1551_RS11415 (WP_054845852.1, 188 aa)
  XMP + L-glutamine + ATP + H2O = GMP + L-glutamate + AMP + diphosphate + 2 H(+)
- GuaA2, GMP synthase, PP-ATPase domain/subunit (COG0519; EC 6.3.5.2): F1551_RS09410 (WP_149528669.1, 372 aa)
  XMP + L-glutamine + ATP + H2O = GMP + L-glutamate + AMP + diphosphate + 2 H(+)
Not found in this genome: PurN (COG0299), PurU (COG0788), PurH (COG0138), PurO (COG3363), GuaB (COG0516)
